Aeromonas_bestiarum_S6_bc6_testmultiplegenomes (TheMEMOLab/SalmonMicrobialGenomeAtlas_SMGA): Fructose and mannose metabolism
Organism: Aeromonas bestiarum
12 reactions and 11 genes.

reaction | equation | compartment | EC | gene rule | PMID
FBA2: D-Fructose 1-Phosphate D-Glyceraldehyde-3-Phosphate-Lyase | D-Fructose 1-phosphate <-> Dihydroxyacetone phosphate + D-Glyceraldehyde | cytosol | 4.1.2.13 | Aeromonas_bestiarum_S6_bc6__testmultiplegenomes.RAST.CDS.2839 | -
RMPA: Rhamnulose-1-phosphate aldolase | L-Rhamnulose 1-phosphate <-> Dihydroxyacetone phosphate + (S)-lactaldehyde | cytosol | 4.1.2.19 | Aeromonas_bestiarum_S6_bc6__testmultiplegenomes.RAST.CDS.4698 | -
HEX7: Hexokinase (D-Fructose:ATP) | ATP + D-Fructose -> ADP + D-Fructose 6-phosphate + proton | cytosol | 2.7.1.1, 2.7.1.4 | Aeromonas_bestiarum_S6_bc6__testmultiplegenomes.RAST.CDS.3445 | -
M1PD: mannitol-1-phosphate 5-dehydrogenase | D-Mannitol 1-phosphate + Nicotinamide adenine dinucleotide <-> D-Fructose 6-phosphate + proton + Nicotinamide adenine dinucleotide - reduced | cytosol | 1.1.1.17 | Aeromonas_bestiarum_S6_bc6__testmultiplegenomes.RAST.CDS.4133 | -
MAN6PI: Mannose-6-Phosphate Isomerase | D-Mannose 6-phosphate <-> D-Fructose 6-phosphate | cytosol | 5.3.1.8 | Aeromonas_bestiarum_S6_bc6__testmultiplegenomes.RAST.CDS.406 or Aeromonas_bestiarum_S6_bc6__testmultiplegenomes.RAST.CDS.529 | -
MAN1PT: mannose-1-phosphate guanylyltransferase | GTP + proton + D-Mannose 1-phosphate -> GDP-alpha-D-mannose(2-) + Diphosphate | cytosol | 2.7.7.13 | Aeromonas_bestiarum_S6_bc6__testmultiplegenomes.RAST.CDS.529 | -
GMAND: GDP-D-Mannose Dehydratase | GDP-alpha-D-mannose(2-) -> GDP-4-dehydro-6-deoxy-alpha-D-mannose(2-) + Water | cytosol | 4.2.1.47 | Aeromonas_bestiarum_S6_bc6__testmultiplegenomes.RAST.CDS.525 | -
GFUCS: GDP-L-Fucose Synthase | GDP-4-dehydro-6-deoxy-alpha-D-mannose(2-) + proton + Nicotinamide adenine dinucleotide phosphate - reduced -> GDP-L-fucose(2-) + Nicotinamide adenine dinucleotide phosphate | cytosol | 1.1.1.271 | Aeromonas_bestiarum_S6_bc6__testmultiplegenomes.RAST.CDS.526 | -
MAN1PT2: Mannose-1-Phosphate Guanylyltransferase (GDP) | GDP + proton + D-Mannose 1-phosphate -> GDP-alpha-D-mannose(2-) + hydrogenphosphate | cytosol | 2.7.7.22 | Aeromonas_bestiarum_S6_bc6__testmultiplegenomes.RAST.CDS.529 | -
PMANM: Phosphomannomutase | D-Mannose 1-phosphate <-> D-Mannose 6-phosphate | cytosol | 5.4.2.8 | Aeromonas_bestiarum_S6_bc6__testmultiplegenomes.RAST.CDS.530 | -
RMI: L-rhamnose isomerase | L-Rhamnose <-> L-Rhamnulose | cytosol | 5.3.1.14 | Aeromonas_bestiarum_S6_bc6__testmultiplegenomes.RAST.CDS.4704 | -
RMK: rhamnulokinase | ATP + L-Rhamnulose -> ADP + proton + L-Rhamnulose 1-phosphate | cytosol | 2.7.1.5 | Aeromonas_bestiarum_S6_bc6__testmultiplegenomes.RAST.CDS.4703 | -

Genes: Aeromonas_bestiarum_S6_bc6__testmultiplegenomes.RAST.CDS.2839, Aeromonas_bestiarum_S6_bc6__testmultiplegenomes.RAST.CDS.526, Aeromonas_bestiarum_S6_bc6__testmultiplegenomes.RAST.CDS.525, Aeromonas_bestiarum_S6_bc6__testmultiplegenomes.RAST.CDS.3445, Aeromonas_bestiarum_S6_bc6__testmultiplegenomes.RAST.CDS.4133, Aeromonas_bestiarum_S6_bc6__testmultiplegenomes.RAST.CDS.529, Aeromonas_bestiarum_S6_bc6__testmultiplegenomes.RAST.CDS.406, Aeromonas_bestiarum_S6_bc6__testmultiplegenomes.RAST.CDS.530, Aeromonas_bestiarum_S6_bc6__testmultiplegenomes.RAST.CDS.4704, Aeromonas_bestiarum_S6_bc6__testmultiplegenomes.RAST.CDS.4703, Aeromonas_bestiarum_S6_bc6__testmultiplegenomes.RAST.CDS.4698